L-arginine biosynthesis in Haloferax marinisediminis

Class: Amino-acid biosynthesis. Proteins placed by automatic annotation (unreviewed entries).

Sub-pathway: carbamoyl phosphate from bicarbonate
Step 1 of 1: carbamoyl-phosphate synthase (glutamine-hydrolyzing) (EC 6.3.5.5). Genes: carA (GJR98_07315, A0A6G1Z1Q8)
  hydrogencarbonate + L-glutamine + 2 ATP + H2O = carbamoyl phosphate + L-glutamate + 2 ADP + phosphate + 2 H(+) [RHEA:18633]
  L-glutamine + H2O = L-glutamate + NH4(+) [RHEA:15889]
Step 1 of 1: carbamoyl-phosphate synthase (glutamine-hydrolyzing) (EC 6.3.5.5); carbamoyl-phosphate synthase (ammonia) (EC 6.3.4.16). Genes: carB (GJR98_06450, A0A6G1Z1J0)
  hydrogencarbonate + L-glutamine + 2 ATP + H2O = carbamoyl phosphate + L-glutamate + 2 ADP + phosphate + 2 H(+) [RHEA:18633]
  hydrogencarbonate + NH4(+) + 2 ATP = carbamoyl phosphate + 2 ADP + phosphate + 2 H(+) [RHEA:18029]

Sub-pathway: L-arginine from L-ornithine and carbamoyl phosphate
Step 2 of 3: argininosuccinate synthase (EC 6.3.4.5). Genes: argG (GJR98_03225, A0A6G1YZR8)
  L-citrulline + L-aspartate + ATP = 2-(N(omega)-L-arginino)succinate + AMP + diphosphate + H(+) [RHEA:10932]
Step 3 of 3: argininosuccinate lyase (EC 4.3.2.1). Genes: argH (GJR98_03230, A0A6G1YZN7)
  2-(N(omega)-L-arginino)succinate = fumarate + L-arginine [RHEA:24020]

Not placed at a step:
Member: [amino-group carrier protein]-L-2-aminoadipate 6-kinase (EC 2.7.2.17); [amino-group carrier protein]-L-glutamate 6-kinase (EC 2.7.2.19). Genes: lysZ (GJR98_03250, A0A6G1YZM8)
  [amino-group carrier protein]-C-terminal-N-(1,4-dicarboxybutan-1-yl)-L-glutamine + ATP = [amino-group carrier protein]-C-terminal-N-(1-carboxy-5-phosphooxy-5-oxopentan-1-yl)-L-glutamine + ADP [RHEA:41944]
  [amino-group carrier protein]-C-terminal-gamma-(L-glutamyl)-L-glutamate + ATP = [amino-group carrier protein]-C-terminal-gamma-(5-phospho-L-glutamyl)-L-glutamate + ADP [RHEA:52632]
Member: [amino group carrier protein]-lysine hydrolase (EC 3.5.1.130); [amino group carrier protein]-ornithine hydrolase (EC 3.5.1.132). Genes: lysK (GJR98_03260, A0A6G1YZN4)
  [amino-group carrier protein]-C-terminal-gamma-(L-lysyl)-L-glutamate + H2O = [amino-group carrier protein]-C-terminal-L-glutamate + L-lysine [RHEA:48684]
  [amino-group carrier protein]-C-terminal-gamma-(L-ornithyl)-L-glutamate + H2O = [amino-group carrier protein]-C-terminal-L-glutamate + L-ornithine [RHEA:52676]
Member: [amino-group carrier protein]-5-phospho-L-glutamate reductase (EC 1.2.1.106); [amino-group carrier protein]-6-phospho-L-2-aminoadipate reductase (EC 1.2.1.103). Genes: lysY (GJR98_03245, A0A6G1YZI1)
  [amino-group carrier protein]-C-terminal-gamma-(L-glutamyl-5-semialdehyde)-L-glutamate + phosphate + NADP(+) = [amino-group carrier protein]-C-terminal-gamma-(5-phospho-L-glutamyl)-L-glutamate + NADPH + H(+) [RHEA:52668]
  [amino-group carrier protein]-C-terminal-N-(1-carboxy-5-oxopentan-1-yl)-L-glutamine + phosphate + NADP(+) = [amino-group carrier protein]-C-terminal-N-(1-carboxy-5-phosphooxy-5-oxopentan-1-yl)-L-glutamine + NADPH + H(+) [RHEA:41948]
Member: [amino-group carrier protein]-gamma-(L-ornithyl)-L-glutamate aminotransferase (EC 2.6.1.124); [amino group carrier protein]-gamma-(L-lysyl)-L-glutamate aminotransferase (EC 2.6.1.118). Genes: lysJ (GJR98_03255, A0A6G1Z029)
  [amino-group carrier protein]-C-terminal-gamma-(L-ornithyl)-L-glutamate + 2-oxoglutarate = [amino-group carrier protein]-C-terminal-gamma-(L-glutamyl-5-semialdehyde)-L-glutamate + L-glutamate [RHEA:52672]
  [amino-group carrier protein]-C-terminal-gamma-(L-lysyl)-L-glutamate + 2-oxoglutarate = [amino-group carrier protein]-C-terminal-N-(1-carboxy-5-oxopentan-1-yl)-L-glutamine + L-glutamate [RHEA:41952]
